# Chromatin organisation > post-translational histone modification > histone lysine methylation > class-I histone methyltransferase activities > PRC2 histone methylation complex > VRN/FIS/EMF core subcomplexes

Organism: Calamus simplicifolius
Source: MapMan bin assignment (PLAZA 5.0)

Chromatin organisation > post-translational histone modification > histone lysine methylation > class-I histone methyltransferase activities > PRC2 histone methylation complex > VRN/FIS/EMF core subcomplexes > component MSI1 (2):
CALSI_Maker00006114, CALSI_Maker00035473

Chromatin organisation > post-translational histone modification > histone lysine methylation > class-I histone methyltransferase activities > PRC2 histone methylation complex > VRN/FIS/EMF core subcomplexes > component FIE (1):
CALSI_Maker00032596

Chromatin organisation > post-translational histone modification > histone lysine methylation > class-I histone methyltransferase activities > PRC2 histone methylation complex > VRN/FIS/EMF core subcomplexes > component EMF2/VRN2/FIS2 (2):
CALSI_Maker00033882, CALSI_Maker00046331

Chromatin organisation > post-translational histone modification > histone lysine methylation > class-I histone methyltransferase activities > PRC2 histone methylation complex > VRN/FIS/EMF core subcomplexes > catalytic component CLF/SWN/MEA (6):
CALSI_Maker00005574, CALSI_Maker00012404, CALSI_Maker00017658, CALSI_Maker00021209, CALSI_Maker00027446, CALSI_Maker00027449

Identifier: 12.3.3.2.1.1
Parent bin: Chromatin organisation > post-translational histone modification > histone lysine methylation > class-I histone methyltransferase activities > PRC2 histone methylation complex
Child terms with annotated genes: Chromatin organisation > post-translational histone modification > histone lysine methylation > class-I histone methyltransferase activities > PRC2 histone methylation complex > VRN/FIS/EMF core subcomplexes > component MSI1 (2); Chromatin organisation > post-translational histone modification > histone lysine methylation > class-I histone methyltransferase activities > PRC2 histone methylation complex > VRN/FIS/EMF core subcomplexes > component FIE (1); Chromatin organisation > post-translational histone modification > histone lysine methylation > class-I histone methyltransferase activities > PRC2 histone methylation complex > VRN/FIS/EMF core subcomplexes > component EMF2/VRN2/FIS2 (2); Chromatin organisation > post-translational histone modification > histone lysine methylation > class-I histone methyltransferase activities > PRC2 histone methylation complex > VRN/FIS/EMF core subcomplexes > catalytic component CLF/SWN/MEA (6)
